Penicillin and cephalosporin biosynthesis in Pseudomonas juntendi
Subsystem of 2666183.42 (emmamglass/ProbioticsAndWomensHealth), a genome-scale metabolic model of Pseudomonas juntendi. It holds 4 reactions and 5 genes.
The model file names no subsystems; reactions are grouped by the subsystem or pathway that their identifiers have in BiGG, VMH, KEGG or MetaCyc, so a group may be only a fragment of its pathway.
Gene identifiers with a prefix, such as ppg:PputGB1_5217, appear to be sequence matches in KEGG and can belong to other species.

1. Penicillin amidohydrolase, EC 3.5.1.11
   Penam + H2O <-> 6-Aminopenicillanate + Carboxylic acid  (cytosol)
   Genes: ppg:PputGB1_5217 or glj:GKIL_2080

2. N-(5-Amino-5-Carboxypentanoyl)-L-Cysteinyl-D-Valine Synthase, EC 6.3.2.26
   H2O + 3 ATP + L-Cysteine + L-Valine + L-2-Aminoadipate -> ACV + 3 PPi + 3 AMP + 6 H+  (cytosol)
   Genes: amyy:YIM_39185

3. (7R)-7-(4-carboxybutanamido)cephalosporanate amidohydrolase, EC 3.5.1.93
   7-Glutarylaminocephalosporanate + H2O <-> 7-ACA + Glutarate  (cytosol)
   Genes: ag:AAF64242

4. rxn02896, EC 5.1.1.17
   Isopenicillin N <-> Penicillin N  (cytosol)
   Genes: nmv:NITMOv2_0229

Genes: ppg:PputGB1_5217, glj:GKIL_2080, amyy:YIM_39185, ag:AAF64242, nmv:NITMOv2_0229